Organism: Brassica rapa
Source: MapMan bin assignment (PLAZA 5.0)

Genes assigned to this bin (2):
- BraA06t24441Z
- BraA08t35046Z

MapMan bin: Protein modification > glycosylation > N-linked glycosylation > dolichol-phosphate-linked oligosaccharide precursor assembly > alpha-1,2-mannosyltransferase (ALG9)
Identifier: 18.1.1.4.8
Parent bin: Protein modification > glycosylation > N-linked glycosylation > dolichol-phosphate-linked oligosaccharide precursor assembly
